Organism: Nocardioides turkmenicus. Proteins placed by automatic annotation (unreviewed entries).

Sub-pathway: L-threonine from L-aspartate
Step 1 of 5: aspartate kinase (EC 2.7.2.4). Genes: G5C66_20705 (A0A6M1R4X3)
  L-aspartate + ATP = 4-phospho-L-aspartate + ADP [RHEA:23776]
Step 2 of 5: aspartate-semialdehyde dehydrogenase (EC 1.2.1.11). Genes: asd (G5C66_20700, A0A6M1QYR7)
  L-aspartate 4-semialdehyde + phosphate + NADP(+) = 4-phospho-L-aspartate + NADPH + H(+) [RHEA:24284]
Step 3 of 5: homoserine dehydrogenase (EC 1.1.1.3). Genes: G5C66_05015 (A0A6M1R717)
  L-homoserine + NAD(+) = L-aspartate 4-semialdehyde + NADH + H(+) [RHEA:15757]
  L-homoserine + NADP(+) = L-aspartate 4-semialdehyde + NADPH + H(+) [RHEA:15761]
Step 4 of 5: homoserine kinase (EC 2.7.1.39). Genes: thrB (G5C66_05005, A0A6M1QQP7)
  L-homoserine + ATP = O-phospho-L-homoserine + ADP + H(+) [RHEA:13985]
Step 5 of 5: threonine synthase (EC 4.2.3.1). Genes: G5C66_05010 (A0A6M1QWH3)
  O-phospho-L-homoserine + H2O = L-threonine + phosphate [RHEA:10840]

Pathway: L-threonine biosynthesis (amino-acid biosynthesis) in Nocardioides turkmenicus.
